L-threonine degradation via oxydo-reductase pathway in Epilithonimonas vandammei

Class: Amino-acid degradation. Proteins placed by automatic annotation (unreviewed entries).

Sub-pathway: glycine from L-threonine
Step 2 of 2: glycine C-acetyltransferase (EC 2.3.1.29). Genes: kbl (EIB74_07205, A0A3G8Y357)
  glycine + acetyl-CoA = (2S)-2-amino-3-oxobutanoate + CoA [RHEA:20736]
